Fructose and mannose metabolism - Volvox carteri f. nagariensis
KEGG pathway vcn00051
Organism: Volvox carteri f. nagariensis (Eukaryotes > Plants > Green algae > Chlorophyceae)
Projected from a reference pathway through KEGG orthologs, so not all of it need apply to this organism.
Class: Metabolism > Carbohydrate metabolism

[GDP-Man biosynthesis, Man => GDP-Man (module M01015, complete in this genome)]
(1) D-Mannose => D-Mannose 6-phosphate. ATP + D-Mannose <=> ADP + D-Mannose 6-phosphate (R01326, EC 2.7.1.1). Catalysed by hexokinase: hxk1 (VOLCADRAFT_67129).
(2) D-Mannose 6-phosphate <=> D-Mannose 1-phosphate (R01818, EC 5.4.2.8). Catalysed by phosphomannomutase: VOLCADRAFT_109528.
(3) D-Mannose 1-phosphate => GDP-mannose. GTP + D-Mannose 1-phosphate <=> Diphosphate + GDP-mannose (R00885, EC 2.7.7.13). Catalysed by mannose-1-phosphate guanylyltransferase: VOLCADRAFT_81984.

[Further reactions]
  D-Fructose 6-phosphate <=> D-Mannose 6-phosphate. D-Mannose 6-phosphate <=> D-Fructose 6-phosphate (R00772, EC 5.3.1.8). Catalysed by mannose-6-phosphate isomerase: VOLCADRAFT_65163.
  D-Fructose => D-Fructose 6-phosphate. ATP + D-Fructose <=> ADP + D-Fructose 6-phosphate (R00760, EC 2.7.1.1). Catalysed by hexokinase: hxk1.
  D-Fructose 6-phosphate => D-Fructose 1,6-bisphosphate. ATP + D-Fructose 6-phosphate <=> ADP + D-Fructose 1,6-bisphosphate (R00756, EC 2.7.1.11). Catalysed by 6-phosphofructokinase 1: pfk3 (VOLCADRAFT_68936), pfk2 (VOLCADRAFT_74177), pfk1 (VOLCADRAFT_78805).
  D-Fructose 1,6-bisphosphate => D-Fructose 6-phosphate. D-Fructose 1,6-bisphosphate + H2O <=> D-Fructose 6-phosphate + Orthophosphate (R00762, EC 3.1.3.11). Catalysed by fructose-1,6-bisphosphatase I: fbp1 (VOLCADRAFT_103791).
  D-Fructose 1,6-bisphosphate <=> D-Glyceraldehyde 3-phosphate. D-Fructose 1,6-bisphosphate <=> Glycerone phosphate + D-Glyceraldehyde 3-phosphate (R01068, EC 4.1.2.13). Catalysed by fructose-bisphosphate aldolase, class I: VOLCADRAFT_69480, VOLCADRAFT_79447, VOLCADRAFT_82483, VOLCADRAFT_83313.
  D-Glyceraldehyde 3-phosphate <=> Glycerone phosphate (R01015, EC 5.3.1.1). Catalysed by triosephosphate isomerase (TIM): VOLCADRAFT_109969.
  beta-D-Fructose 2,6-bisphosphate => D-Fructose 6-phosphate. beta-D-Fructose 2,6-bisphosphate + H2O <=> D-Fructose 6-phosphate + Orthophosphate (R00763, EC 3.1.3.46). Catalysed by 6-phosphofructo-2-kinase / fructose-2,6-biphosphatase 3: VOLCADRAFT_105711, VOLCADRAFT_30993.
  D-Fructose 1-phosphate <=> Glycerone phosphate + D-Glyceraldehyde (R02568, EC 4.1.2.13). Catalysed by fructose-bisphosphate aldolase, class I: VOLCADRAFT_69480, VOLCADRAFT_79447, VOLCADRAFT_82483, VOLCADRAFT_83313.
  beta-D-Fructose 2,6-bisphosphate => beta-D-Fructose 6-phosphate. beta-D-Fructose 2,6-bisphosphate + H2O <=> beta-D-Fructose 6-phosphate + Orthophosphate (R02731, EC 3.1.3.46). Catalysed by 6-phosphofructo-2-kinase / fructose-2,6-biphosphatase 3: VOLCADRAFT_105711, VOLCADRAFT_30993.
  1,4-beta-D-Mannan => D-Mannose. 1,4-beta-D-Mannan + (n-1) H2O <=> n D-Mannose (R01332, EC 3.2.1.78). Catalysed by mannan endo-1,4-beta-mannosidase: VOLCADRAFT_117611, VOLCADRAFT_58383, VOLCADRAFT_64710.

[Modules complete in this genome]
  Ascorbate biosynthesis, plants, fructose-6P => ascorbate (M00114)
  GDP-Man biosynthesis, Man => GDP-Man (M01015)
  GDP-Man biosynthesis, Fru-6P => GDP-Man (M01000)
